Pathway: Biosynthesis of type II polyketide products - Salicibibacter cibi
KEGG pathway scib01057
Organism: Salicibibacter cibi (Prokaryotes > Bacteria > Bacilli > Salicibibacter)
Derived from the reference map by orthology, which does not show that the pathway is active here.
Class: Metabolism > Metabolism of terpenoids and polyketides

## Reactions
- Octaketide bicyclic intermediate => (R)-Chiral alcohol. Octaketide bicyclic intermediate + NADPH + H+ <=> (R)-Chiral alcohol + NADP+ (R09309, EC 1.1.1.-). Catalysed by ketoreductase RED2: HUG20_02160.
- (R)-Chiral alcohol <=> (R)-Hemiketal (R09310). Catalysed by ketoreductase RED2: HUG20_02160.
